A KEGG organism pathway
Organism: Solanum verrucosum (Eukaryotes > Plants > Eudicots > Nightshade family)
The steps and any description are KEGG's general ones. This genome's genes are matched to them by orthology.
Only part of this genome's gene assignments is listed here.

[Reactions]
  Apigenin => Luteolin. Apigenin + [Reduced NADPH---hemoprotein reductase] + Oxygen <=> Luteolin + [Oxidized NADPH---hemoprotein reductase] + H2O (R06537, EC 1.14.14.82). Catalysed by flavonoid 3'-monooxygenase: 125832527.
  Kaempferol => Quercetin. Kaempferol + [Reduced NADPH---hemoprotein reductase] + Oxygen <=> Quercetin + [Oxidized NADPH---hemoprotein reductase] + H2O (R06538, EC 1.14.14.82). Catalysed by flavonoid 3'-monooxygenase: 125832527.

The pathway described above: Flavone and flavonol biosynthesis - Solanum verrucosum
KEGG pathway sver00944
Class: Metabolism > Biosynthesis of other secondary metabolites
